A KEGG organism pathway
Organism: Sphingomonas nostoxanthinifaciens (Prokaryotes > Bacteria > Alphaproteobacteria > Sphingomonas)
The steps and any description are KEGG's general ones. This genome's genes are matched to them by orthology.
Only part of this genome's gene assignments is listed here.

## Reactions
* 2-Hydroxymuconate <=> gamma-Oxalocrotonate (R03966, EC 5.3.2.6). Catalysed by 4-oxalocrotonate tautomerase: K8P63_07740.
* 3-Oxoadipyl-CoA => Succinyl-CoA + Acetyl-CoA. Succinyl-CoA + Acetyl-CoA <=> CoA + 3-Oxoadipyl-CoA (R00829, EC 2.3.1.16). Catalysed by acetyl-CoA acyltransferase: K8P63_19765.
* 2-Carboxy-2,5-dihydro-5-oxofuran-2-acetate <=> 2-Oxo-2,3-dihydrofuran-5-acetate. 2-Carboxy-2,5-dihydro-5-oxofuran-2-acetate <=> 2-Oxo-2,3-dihydrofuran-5-acetate + CO2 (R03470, EC 4.1.1.44). Catalysed by 4-carboxymuconolactone decarboxylase: K8P63_02595, K8P63_12365.
* 3,4-Dihydroxybenzoate => 4-Carboxy-2-hydroxymuconate semialdehyde. 3,4-Dihydroxybenzoate + Oxygen <=> 4-Carboxy-2-hydroxymuconate semialdehyde (R01632, EC 1.13.11.8). Catalysed by protocatechuate 4,5-dioxygenase, alpha chain: ligA (K8P63_14320); protocatechuate 4,5-dioxygenase, beta chain: K8P63_14325.
* Parapyruvate => Pyruvate. Parapyruvate <=> 2 Pyruvate (R00008, EC 4.1.3.17). Catalysed by 4-hydroxy-4-methyl-2-oxoglutarate aldolase: ligK (K8P63_14340).
* 4-Hydroxybenzoate <=> 3,4-Dihydroxybenzoate. 4-Hydroxybenzoate + Oxygen + NADPH + H+ <=> 3,4-Dihydroxybenzoate + NADP+ + H2O (R01298, EC 1.14.13.2). Catalysed by p-hydroxybenzoate 3-monooxygenase: pobA (K8P63_12545).
* 3-Oxopimeloyl-CoA => Glutaryl-CoA. 3-Oxopimeloyl-CoA + CoA <=> Glutaryl-CoA + Acetyl-CoA (R05586, EC 2.3.1.16). Catalysed by acetyl-CoA acyltransferase: K8P63_19765.
* Crotonoyl-CoA => (S)-3-Hydroxybutanoyl-CoA. (S)-3-Hydroxybutanoyl-CoA <=> Crotonoyl-CoA + H2O (R03026, EC 4.2.1.17). Catalysed by enoyl-CoA hydratase: K8P63_13275.
* (S)-3-Hydroxybutanoyl-CoA => Acetoacetyl-CoA. (S)-3-Hydroxybutanoyl-CoA + NADP+ <=> Acetoacetyl-CoA + NADPH + H+ (R01976, EC 1.1.1.157). Catalysed by 3-hydroxybutyryl-CoA dehydrogenase: K8P63_09430.
* Acetoacetyl-CoA => Acetyl-CoA. 2 Acetyl-CoA <=> CoA + Acetoacetyl-CoA (R00238, EC 2.3.1.16, 2.3.1.9). Catalysed by acetyl-CoA C-acetyltransferase: K8P63_13605, K8P63_15680; acetyl-CoA acyltransferase: K8P63_19765.
* (1E)-4-Oxobut-1-ene-1,2,4-tricarboxylate => 4-Carboxy-4-hydroxy-2-oxoadipate. 4-Carboxy-4-hydroxy-2-oxoadipate <=> (1E)-4-Oxobut-1-ene-1,2,4-tricarboxylate + H2O (R04478, EC 4.2.1.83). Catalysed by 4-oxalmesaconate hydratase: K8P63_14315.
* 4-Carboxy-4-hydroxy-2-oxoadipate <=> Oxaloacetate + Pyruvate (R00350, EC 4.1.3.17). Catalysed by 4-hydroxy-4-methyl-2-oxoglutarate aldolase: ligK.

Name of this pathway: Benzoate degradation - Sphingomonas nostoxanthinifaciens
KEGG pathway snos00362
Class: Metabolism > Xenobiotics biodegradation and metabolism
